Organism: Amycolatopsis camponoti. Proteins placed by automatic annotation (unreviewed entries).

Sub-pathway: 7,8-dihydroneopterin triphosphate from GTP
Step 1 of 1: GTP cyclohydrolase I (EC 3.5.4.16). Genes: folE (AA23TX_03774, A0A6I8LPB3), folE (AA23TX_07763, A0A6I8LZD4)
  GTP + H2O = 7,8-dihydroneopterin 3'-triphosphate + formate + H(+) [RHEA:17473]

Pathway: 7,8-dihydroneopterin triphosphate biosynthesis (cofactor biosynthesis) in Amycolatopsis camponoti.
